Regulon: SapurV1A.0435s0090 targets
Species: Salix purpurea
Database: PlantRegMap
Method: promoter scan with the factor's binding motif, no further support

Genes with the motif in their promoter (159):
SapurV1A.0001s0790, SapurV1A.0003s0830, SapurV1A.0005s1080, SapurV1A.0006s0330, SapurV1A.0008s1120, SapurV1A.0010s1200, SapurV1A.0011s0640, SapurV1A.0013s0250, SapurV1A.0013s0750, SapurV1A.0014s0620, SapurV1A.0016s0590, SapurV1A.0017s0310, SapurV1A.0017s0320, SapurV1A.0018s0370, SapurV1A.0022s0450, SapurV1A.0023s0140, SapurV1A.0023s0560, SapurV1A.0024s0050, SapurV1A.0025s0370, SapurV1A.0025s0410, SapurV1A.0027s0890, SapurV1A.0028s0470, SapurV1A.0031s0500, SapurV1A.0036s0130, SapurV1A.0043s0260,
SapurV1A.0043s0710, SapurV1A.0045s0370, SapurV1A.0048s0410, SapurV1A.0052s0410, SapurV1A.0053s0030, SapurV1A.0061s0340, SapurV1A.0063s0470, SapurV1A.0068s0610, SapurV1A.0071s0290, SapurV1A.0079s0080, SapurV1A.0080s0240, SapurV1A.0084s0510, SapurV1A.0084s0550, SapurV1A.0086s0070, SapurV1A.0087s0040, SapurV1A.0090s0750, SapurV1A.0092s0480, SapurV1A.0093s0310, SapurV1A.0098s0170, SapurV1A.0101s0150, SapurV1A.0102s0100, SapurV1A.0110s0440, SapurV1A.0114s0370, SapurV1A.0125s0270, SapurV1A.0135s0140,
SapurV1A.0149s0210, SapurV1A.0158s0480, SapurV1A.0159s0400, SapurV1A.0163s0480, SapurV1A.0168s0190, SapurV1A.0170s0120, SapurV1A.0171s0270, SapurV1A.0182s0110, SapurV1A.0191s0020, SapurV1A.0212s0040, SapurV1A.0222s0340, SapurV1A.0233s0340, SapurV1A.0240s0170, SapurV1A.0243s0290, SapurV1A.0252s0280, SapurV1A.0253s0350, SapurV1A.0260s0200, SapurV1A.0262s0140, SapurV1A.0280s0040, SapurV1A.0285s0170, SapurV1A.0294s0250, SapurV1A.0297s0130, SapurV1A.0299s0340, SapurV1A.0309s0130, SapurV1A.0314s0320,
SapurV1A.0318s0030, SapurV1A.0326s0200, SapurV1A.0326s0450, SapurV1A.0344s0260, SapurV1A.0388s0180, SapurV1A.0403s0100, SapurV1A.0420s0230, SapurV1A.0421s0140, SapurV1A.0458s0020, SapurV1A.0459s0030, SapurV1A.0461s0060, SapurV1A.0478s0080, SapurV1A.0481s0090, SapurV1A.0486s0110, SapurV1A.0495s0070, SapurV1A.0500s0190, SapurV1A.0504s0120, SapurV1A.0516s0090, SapurV1A.0554s0140, SapurV1A.0557s0120, SapurV1A.0561s0140, SapurV1A.0563s0010, SapurV1A.0580s0190, SapurV1A.0604s0070, SapurV1A.0605s0070,
SapurV1A.0613s0190, SapurV1A.0617s0110, SapurV1A.0626s0060, SapurV1A.0636s0030, SapurV1A.0648s0070, SapurV1A.0655s0150, SapurV1A.0661s0180, SapurV1A.0703s0130, SapurV1A.0754s0060, SapurV1A.0790s0130, SapurV1A.0829s0160, SapurV1A.0842s0050, SapurV1A.0858s0030, SapurV1A.0860s0140, SapurV1A.0949s0150, SapurV1A.0989s0030, SapurV1A.0993s0130, SapurV1A.1016s0080, SapurV1A.1034s0090, SapurV1A.1040s0040, SapurV1A.1061s0060, SapurV1A.1076s0020, SapurV1A.1087s0080, SapurV1A.1126s0060, SapurV1A.1150s0130,
SapurV1A.1162s0080, SapurV1A.1178s0050, SapurV1A.1239s0080, SapurV1A.1276s0030, SapurV1A.1288s0020, SapurV1A.1291s0040, SapurV1A.1320s0060, SapurV1A.1323s0040, SapurV1A.1324s0030, SapurV1A.1324s0070, SapurV1A.1356s0100, SapurV1A.1360s0120, SapurV1A.1494s0060, SapurV1A.1511s0010, SapurV1A.1514s0020, SapurV1A.1648s0010, SapurV1A.1674s0010, SapurV1A.1674s0040, SapurV1A.1707s0020, SapurV1A.1818s0040, SapurV1A.1911s0030, SapurV1A.1911s0040, SapurV1A.2065s0010, SapurV1A.2077s0040, SapurV1A.2332s0040,
SapurV1A.2645s0010, SapurV1A.2718s0010, SapurV1A.2722s0010, SapurV1A.3057s0010, SapurV1A.3307s0010, SapurV1A.4351s0010, SapurV1A.4358s0010, SapurV1A.4831s0010, SapurV1A.5409s0010
